Organism: Mycobacterium riyadhense. Proteins placed by automatic annotation (unreviewed entries).

Other members. Genes: pafA (AWC22_20775, A0A1X2CNX8)

Pathway: protein pupylation (protein modification) in Mycobacterium riyadhense.
